Organism: Chryseomicrobium excrementi. Proteins placed by automatic annotation (unreviewed entries).

Sub-pathway: L-serine from 3-phospho-D-glycerate
Step 1 of 3: phosphoglycerate dehydrogenase (EC 1.1.1.95); 2-oxoglutarate reductase (EC 1.1.1.399). Genes: CQS04_12745 (A0A2M9EWY3)
  (2R)-3-phosphoglycerate + NAD(+) = 3-phosphooxypyruvate + NADH + H(+) [RHEA:12641]
  (R)-2-hydroxyglutarate + NAD(+) = 2-oxoglutarate + NADH + H(+) [RHEA:49612]

Pathway: L-serine biosynthesis (amino-acid biosynthesis) in Chryseomicrobium excrementi.
